One subsystem of EMBL GEMs Halomonas chromatireducens AGD 8 3, a genome-scale metabolic model of Halomonas chromatireducens AGD 8 3: 3 reactions and 2 genes.
The model file names no subsystems; reactions are grouped by the subsystem or pathway that their identifiers have in BiGG, VMH, KEGG or MetaCyc, so a group may be only a fragment of its pathway.

1. Dihydroneopterin aldolase
   Dihydroneopterin -> Glycolaldehyde + 2 Amino 4 hydroxy 6 hydroxymethyl 7 8 dihydropteridine  (cytosol)

2. Dihydropteroate synthase
   4-Aminobenzoate + 2 Amino 4 hydroxy 6 hydroxymethyl 7 8 dihydropteridine -> Dihydropteroate + H2O  (cytosol)
   Genes: WP_066451858.1

3. PABB, EC 2.6.1.85
   Chorismate + Ammonium -> 4-amino-4-deoxychorismate + H2O  (cytosol)
   Genes: WP_066450691.1

Subsystem: Folate biosynthesis